beta-Alanine metabolism - Thiohalobacter thiocyanaticus
KEGG pathway ttc00410
Organism: Thiohalobacter thiocyanaticus (Prokaryotes > Bacteria > other Gammaproteobacteria > Thiohalobacter)
Genes are placed on KEGG's reference pathway by orthology. The organism may not use every step.
Class: Metabolism > Metabolism of other amino acids

Reactions
  Propenoyl-CoA <=> 3-Hydroxypropionyl-CoA. 3-Hydroxypropionyl-CoA <=> Propenoyl-CoA + H2O (R03045, EC 4.2.1.17). Catalysed by 3-hydroxyacyl-CoA dehydrogenase / enoyl-CoA hydratase / 3-hydroxybutyryl-CoA epimerase: FOKN1_1854.
  beta-Alanine => Pantothenate. ATP + (R)-Pantoate + beta-Alanine <=> AMP + Diphosphate + Pantothenate (R02473, EC 6.3.2.1). Catalysed by pantoate--beta-alanine ligase: FOKN1_2573.
  L-Aspartate => beta-Alanine. L-Aspartate <=> beta-Alanine + CO2 (R00489, EC 4.1.1.11). Catalysed by aspartate 1-decarboxylase: FOKN1_2572.
  3-Ureidopropionate <=> beta-Alanine. 3-Ureidopropionate + H2O <=> beta-Alanine + CO2 + Ammonia (R00905, EC 3.5.1.6). Catalysed by beta-ureidopropionase / N-carbamoyl-L-amino-acid hydrolase: FOKN1_0926.
